L-serine biosynthesis I

Organism: Catharanthus roseus
Source: CroseusCyc enzyme list, placed on PMN pathways by enzyme name (computationally predicted pathway/genome database)

Reaction steps:
1. 3-phospho-D-glycerate + NAD+ <=> H+ + 3-phosphooxypyruvate + NADH (EC 1.1.1.95; PGLYCDEHYDROG-RXN)
   enzyme: D-3-phosphoglycerate dehydrogenase, encoded by CRO_127345, CRO_110932, CRO_105478
2. L-glutamate + 3-phosphooxypyruvate <=> O-phospho-L-serine + 2-oxoglutarate (EC 2.6.1.52; PSERTRANSAM-RXN)
   enzyme: 3-phosphoserine aminotransferase, encoded by CRO_121127
3. O-phospho-L-serine + H2O => L-serine + phosphate (EC 3.1.3.3; RXN0-5114; location: periplasm (sensu Gram-negative Bacteria), cytosol)
   no enzyme is linked to this step in the database

Genes (4): CRO_127345, CRO_110932, CRO_105478, CRO_121127

Identifier: SERSYN-PWY
Pathway class: L-serine Biosynthesis
Linked pathways: 3-phospho-D-glycerate -> glycolysis I (from glucose 6-phosphate); L-serine -> L-tryptophan biosynthesis -> glycine biosynthesis I -> L-cysteine biosynthesis I; 3-phospho-D-glycerate -> Glycolysis
Evidence in the reference record: experimental

Summary (from the reference record of this pathway):
Serine biosynthesis in plants proceeds by two pathways, the so called phosphorylated pathway and the glycolate pathway. In the phosphorylated pathway (depicted here), serine is derived from 3-phosphoglycerate, an intermediate of glycolysis. This pathway also operates in bacteria, yeast, and animals. In the glycolate pathway, which is part of photorespiration (photorespiration), serine is derived from glycolate via glycine. The glycolate pathway dominates in the photosynthetic tissues. Most of the serine produced in this pathway continues with the photorespiration pathway and is returned to Calvin cycle via hydroxypyruvate and glycerate. The phosphorylated pathway is thought to contribute to serine biosynthesis in the dark and in non-photosynthetic tissues. Genes of the phosphorylated pathway are upregulated by high salinity, flood and cold. It indicates that the phosphorylated pathway is also important in supplying serine under environmental stresses.
